β-alanine biosynthesis II

Organism: Sorghum bicolor
Source: SorghumCyc 1.0.1 (computationally predicted pathway/genome database)

Identifier: PWY-3941
Synonyms: β-alanine biosynthesis from proprionate
Pathway class: β Alanine Biosynthesis
Linked pathways: β-alanine -> pantothenate biosynthesis III -> pantothenate biosynthesis II
Expected taxonomic range: Viridiplantae; Bacteria
Evidence: computational

Reactions in order:
1. coenzyme A + propionate + ATP => propionyl-CoA + diphosphate + AMP (EC 6.2.1.17; PROPIONATE--COA-LIGASE-RXN)
   no enzyme is linked to this step in the database
2. FAD + propionyl-CoA => FADH2 + acrylyl-CoA (EC 1.3.99.3; PROPCOASYN-RXN)
   enzyme: late embryogenesis abundant protein, group 3, putative, expressed, encoded by Sb03g032380.1 (SB03G032380.1), Sb03g032380.2 (SB03G032380.2), Sb09g027110.1 (SB09G027110.1), Sb09g027110.2 (SB09G027110.2)
   enzyme: stripe rust resistance protein Yr10, putative, expressed, encoded by Sb03g039670.1 (SB03G039670.1), Sb10g000390.1 (SB10G000390.1), Sb10g000390.2 (SB10G000390.2), Sb10g004260.1 (SB10G004260.1), Sb05g023970.1 (SB05G023970.1), Sb05g023970.2 (SB05G023970.2), Sb05g024030.1 (SB05G024030.1), Sb05g024070.1 (SB05G024070.1)
   enzyme: LZ-NBS-LRR class, putative, expressed, encoded by Sb02g005235.1 (SB02G005235.1), Sb02g005320.1 (SB02G005320.1), Sb06g000340.1 (SB06G000340.1), Sb05g026940.1 (SB05G026940.1), Sb05g026970.1 (SB05G026970.1), Sb05g027040.1 (SB05G027040.1)
   enzyme: acyl-CoA dehydrogenase, putative, expressed, encoded by Sb02g027705.1 (SB02G027705.1), Sb09g004830.1 (SB09G004830.1), Sb09g004840.1 (SB09G004840.1), Sb09g004840.2 (SB09G004840.2), Sb06g001260.1 (SB06G001260.1)
   enzyme: acad10 protein, putative, expressed, encoded by Sb02g042770.1 (SB02G042770.1)
   enzyme: isovaleryl-CoA dehydrogenase, mitochondrial precursor, putative, expressed, encoded by Sb09g002260.1 (SB09G002260.1)
   enzyme: acyl-CoA dehydrogenase activity, encoded by Sb09g005950.1 (SB09G005950.1)
   enzyme: expressed protein, encoded by Sb07g007540.1 (SB07G007540.1)
3. acrylyl-CoA + H2O => 3-hydroxypropionyl-CoA (EC 4.2.1.17; RXN-6383)
   enzyme: peroxisomal fatty acid beta-oxidation multifunctional protein, putative, expressed, encoded by Sb03g013790.1 (SB03G013790.1), Sb03g013790.2 (SB03G013790.2), Sb03g013790.3 (SB03G013790.3), Sb09g017970.1 (SB09G017970.1), Sb04g010370.1 (SB04G010370.1)
4. 3-hydroxypropionyl-CoA + H2O => 3-hydroxy-propionate + coenzyme A (EC 3.1.2.4; RXN-6384)
   no enzyme is linked to this step in the database
5. NAD+ + 3-hydroxy-propionate => NADH + malonate semialdehyde (EC 1.1.1.59; 3-HYDROXYPROPIONATE-DEHYDROGENASE-RXN)
   no enzyme is linked to this step in the database
6. malonate semialdehyde + L-alanine => β-alanine + pyruvate (EC 2.6.1.18; 2.6.1.18-RXN)
   no enzyme is linked to this step in the database

Genes (32): Sb03g032380.1, Sb03g032380.2, Sb03g039670.1, Sb02g005235.1, Sb02g005320.1, Sb02g027705.1, Sb02g042770.1, Sb10g000390.1, Sb10g000390.2, Sb10g004260.1, Sb09g002260.1, Sb09g004830.1, Sb09g004840.1, Sb09g004840.2, Sb09g005950.1, Sb09g027110.1, Sb09g027110.2, Sb07g007540.1, Sb06g000340.1, Sb06g001260.1, Sb05g023970.1, Sb05g023970.2, Sb05g024030.1, Sb05g024070.1, Sb05g026940.1, Sb05g026970.1, Sb05g027040.1, Sb03g013790.1, Sb03g013790.2, Sb03g013790.3, Sb09g017970.1, Sb04g010370.1
